# A0A8I6AMG2
Organism: Rattus norvegicus (translated from human by orthology)
Identifier: A0A8I6AMG2

Regulation collected from pathway and interaction resources:
Tgfb1 (Transforming growth factor beta-1 proprotein) activates A0A8I6AMG2 [HINT, HPRD, SPIKE, Wang; PMID 10383378, 8093006, 16189514]
Signalling regulators without a cited paper, each activates A0A8I6AMG2: Cd14 [Wang]
Sp3 induces transcription of A0A8I6AMG2 [ExTRI, NTNU.Curated; PMID 15372625, 9786935]
Nfkb1 induces transcription of A0A8I6AMG2 [TRRUST, DoRothEA confidence D; PMID 15536164]
Rela induces transcription of A0A8I6AMG2 [TRRUST, DoRothEA confidence D; PMID 15536164]
Sp1 (Transcription factor Sp1) induces transcription of A0A8I6AMG2 [ExTRI, NTNU.Curated; PMID 15372625]
Binding partners, no direction known: A6ITQ8 [HPRD, SPIKE; PMID 11723132, 16189514]; App [BioGRID, HINT, HPRD, SPIKE; PMID 7793988, 19542224, 16189514]; Bmp4 [HINT, HPRD; PMID 15173106, 15775969]; Col1a1 [HINT, HPRD, SPIKE; PMID 19542224, 7852349, 16189514]; Tnf [HPRD, InnateDB; PMID 12387878]